One subsystem of KBase model GCF_000223395.1, a genome-scale metabolic model of Pyrolobus fumarii 1A: 5 reactions and 1 gene.
The model file names no subsystems; reactions are grouped by the subsystem or pathway that their identifiers have in BiGG, VMH, KEGG or MetaCyc, so a group may be only a fragment of its pathway.

reaction | equation | compartment | EC | gene rule | PMID
1-Deoxy-D-xylulose-5-phosphate pyruvate-lyase (carboxylating) | Pyruvate + H+ + Glyceraldehyde3-phosphate → CO2 + 1-deoxy-D-xylulose5-phosphate | cytosol | 2.2.1.7 | - | -
ATP:4-amino-5-hydroxymethyl-2-methylpyrimidine 5-phosphotransferase | ATP + Toxopyrimidine → ADP + H+ + 4-Amino-5-phosphomethyl-2-methylpyrimidine | cytosol | 2.7.1.49 | - | -
ATP:4-amino-2-methyl-5-phosphomethylpyrimidine phosphotransferase | ATP + H+ + 4-Amino-5-phosphomethyl-2-methylpyrimidine → ADP + 4-Amino-2-methyl-5-diphosphomethylpyrimidine | cytosol | 2.7.4.7 | - | -
2-methyl-4-amino-5-hydroxymethylpyrimidine-diphosphate:4-methyl-5-(2-phosphoethyl)-thiazole 2-methyl-4-aminopyridine-5-methenyltransferase | 4-Methyl-5--2-phosphoethyl-thiazole + 4-Amino-2-methyl-5-diphosphomethylpyrimidine → PPi + Thiamine phosphate | cytosol | 2.5.1.3 | - | -
ATP:thiamin-phosphate phosphotransferase | ATP + H+ + Thiamine phosphate ⇌ ADP + TPP | cytosol | 2.7.4.16 | PYRFU_RS09170 | -

Subsystem: Thiamine metabolism